Arginine biosynthesis in Naasia aerilata NBRC 108725

Genome GCF_030296595.1 (Actinomycetota); 8 of 12 orthologous groups present.

- ArgA, N-acetylglutamate synthase (COG1246; EC 2.3.1.1): QUE51_RS05240 (WP_286278564.1, 168 aa), QUE51_RS14530 (WP_286277063.1, 154 aa)
  L-glutamate + acetyl-CoA = N-acetyl-L-glutamate + CoA + H(+)
- ArgJ, Glutamate N-acetyltransferase (ornithine transacetylase) (COG1364; EC 2.3.1.1;EC 2.3.1.35): QUE51_RS16640 (WP_286277443.1, 383 aa)
  L-glutamate + acetyl-CoA = N-acetyl-L-glutamate + CoA + H(+); N(2)-acetyl-L-ornithine + L-glutamate = N-acetyl-L-glutamate + L-ornithine
- ArgC, N-acetyl-gamma-glutamylphosphate reductase (COG0002; EC 1.2.1.38): QUE51_RS16645 (WP_286277444.1, 351 aa)
  N-acetyl-L-glutamate 5-semialdehyde + phosphate + NADP(+) = N-acetyl-L-glutamyl 5-phosphate + NADPH + H(+)
- ArgD, Acetylornithine aminotransferase (COG0160; EC 2.6.1.11): QUE51_RS10795 (WP_286276413.1, 445 aa)
  N(2)-acetyl-L-ornithine + 2-oxoglutarate = N-acetyl-L-glutamate 5-semialdehyde + L-glutamate
- ArgE, Acetylornithine deacetylase (COG0624; EC 3.5.1.16): QUE51_RS02470 (WP_286278043.1, 360 aa), QUE51_RS07525 (WP_286278907.1, 413 aa), QUE51_RS17205 (WP_286277542.1, 457 aa)
  N(2)-acetyl-L-ornithine + H2O = L-ornithine + acetate
- CarA, Carbamoylphosphate synthase small subunit (COG0505; EC 6.3.5.5): QUE51_RS13870 (WP_286276960.1, 423 aa)
  hydrogencarbonate + L-glutamine + 2 ATP + H2O = carbamoyl phosphate + L-glutamate + 2 ADP + phosphate + 2 H(+)
- ArgF, Ornithine carbamoyltransferase (COG0078; EC 2.1.3.3): QUE51_RS16625 (WP_286277442.1, 307 aa)
  carbamoyl phosphate + L-ornithine = L-citrulline + phosphate + H(+)
- ArgH, Argininosuccinate lyase (COG0165; EC 4.3.2.1): QUE51_RS16620 (WP_286277441.1, 484 aa)
  2-(N(omega)-L-arginino)succinate = fumarate + L-arginine
Not found in this genome: ArgB (COG0548), ArgD (COG4992), CarB (COG0458), ArgG (COG0137)
